Folate biosynthesis - Winkia neuii subsp. anitrata
KEGG pathway wne00790
Organism: Winkia neuii subsp. anitrata (Prokaryotes > Bacteria > Actinomycetota > Winkia)
Derived from the reference map by orthology, which does not show that the pathway is active here.
Class: Metabolism > Metabolism of cofactors and vitamins

Tetrahydrofolate biosynthesis, GTP => THF (module M00126, partly present)
Step 1: GTP => Formamidopyrimidine nucleoside triphosphate. GTP + H2O <=> Formamidopyrimidine nucleoside triphosphate (R00428, EC 3.5.4.16). Catalysed by GTP cyclohydrolase IA: folE (PIG85_08525).
Step 2: Formamidopyrimidine nucleoside triphosphate => 2,5-Diaminopyrimidine nucleoside triphosphate. Formamidopyrimidine nucleoside triphosphate + H2O <=> 2,5-Diaminopyrimidine nucleoside triphosphate + Formate (R05046, EC 3.5.4.16). Catalysed by GTP cyclohydrolase IA: folE.
Step 3: 2,5-Diaminopyrimidine nucleoside triphosphate <=> 2,5-Diamino-6-(5'-triphosphoryl-3',4'-trihydroxy-2'-oxopentyl)-amino-4-oxopyrimidine (R05048, EC 3.5.4.16). Catalysed by GTP cyclohydrolase IA: folE.
Step 4: 2,5-Diamino-6-(5'-triphosphoryl-3',4'-trihydroxy-2'-oxopentyl)-amino-4-oxopyrimidine => 7,8-Dihydroneopterin 3'-triphosphate. 7,8-Dihydroneopterin 3'-triphosphate + H2O <=> 2,5-Diamino-6-(5'-triphosphoryl-3',4'-trihydroxy-2'-oxopentyl)-amino-4-oxopyrimidine (R04639, EC 3.5.4.16). Catalysed by GTP cyclohydrolase IA: folE.
Step 5: 7,8-Dihydroneopterin 3'-triphosphate => Dihydroneopterin phosphate. Reaction R04638. No gene is listed for this step.
Step 6: Dihydroneopterin phosphate => 7,8-Dihydroneopterin. Reaction R04621. No gene is listed for this step.
Step 7: 7,8-Dihydroneopterin => 6-(Hydroxymethyl)-7,8-dihydropterin. Reaction R03504. No gene is listed for this step.
Step 8: 6-(Hydroxymethyl)-7,8-dihydropterin => 6-Hydroxymethyl-7,8-dihydropterin diphosphate. Reaction R03503. No gene is listed for this step.
Step 9: From the product of step 7: 6-(Hydroxymethyl)-7,8-dihydropterin => Dihydropteroate. 6-(Hydroxymethyl)-7,8-dihydropterin + 4-Aminobenzoate <=> Dihydropteroate + H2O (R03066, EC 2.5.1.15). Catalysed by dihydropteroate synthase: folP (PIG85_08505).
Step 10: From the product of step 8: 6-Hydroxymethyl-7,8-dihydropterin diphosphate => Dihydropteroate. 6-Hydroxymethyl-7,8-dihydropterin diphosphate + 4-Aminobenzoate <=> Diphosphate + Dihydropteroate (R03067, EC 2.5.1.15). Catalysed by dihydropteroate synthase: folP.
Step 11: Dihydropteroate => Dihydrofolate. ATP + Dihydropteroate + L-Glutamate <=> ADP + Orthophosphate + Dihydrofolate (R02237, EC 6.3.2.12, 6.3.2.17). Catalysed by dihydrofolate synthase / folylpolyglutamate synthase: PIG85_06855.
Step 12: Dihydrofolate <=> Tetrahydrofolate. Tetrahydrofolate + NAD+ <=> Dihydrofolate + NADH + H+ (R00936, EC 1.5.1.3). Catalysed by dihydrofolate reductase: PIG85_07365. Alternatively: Tetrahydrofolate + NADP+ <=> Dihydrofolate + NADPH + H+ (R00939, EC 1.5.1.3). Catalysed by dihydrofolate reductase: PIG85_07365.

Further reactions
  GTP => 2,5-Diamino-6-(5-phospho-D-ribosylamino)pyrimidin-4(3H)-one. GTP + 4 H2O <=> Formate + 2,5-Diamino-6-(5-phospho-D-ribosylamino)pyrimidin-4(3H)-one + 2 Orthophosphate (R00425, EC 3.5.4.25). Catalysed by 3,4-dihydroxy 2-butanone 4-phosphate synthase / GTP cyclohydrolase II: PIG85_04465.
  GTP => (8S)-3',8-Cyclo-7,8-dihydroguanosine 5'-triphosphate. GTP + S-Adenosyl-L-methionine + Reduced acceptor <=> (8S)-3',8-Cyclo-7,8-dihydroguanosine 5'-triphosphate + 5'-Deoxyadenosine + L-Methionine + Acceptor (R09394, EC 4.1.99.22). Catalysed by GTP 3',8-cyclase: moaA (PIG85_00915).
  (8S)-3',8-Cyclo-7,8-dihydroguanosine 5'-triphosphate => Precursor Z. (8S)-3',8-Cyclo-7,8-dihydroguanosine 5'-triphosphate + H2O <=> Precursor Z + Diphosphate (R11372, EC 4.6.1.17). Catalysed by cyclic pyranopterin monophosphate synthase: moaC (PIG85_00945).
  Adenylated molybdopterin => Molybdoenzyme molybdenum cofactor. Adenylated molybdopterin + Molybdate <=> Molybdoenzyme molybdenum cofactor + AMP + H2O (R09735, EC 2.10.1.1). Catalysed by molybdopterin molybdotransferase: PIG85_00940, PIG85_02355.
  Dihydrofolate <=> Folate. Dihydrofolate + NAD+ <=> Folate + NADH + H+ (R02235, EC 1.5.1.3). Catalysed by dihydrofolate reductase: PIG85_07365.
  Folate => Tetrahydrofolate. Tetrahydrofolate + 2 NAD+ <=> Folate + 2 NADH + 2 H+ (R00937, EC 1.5.1.3). Catalysed by dihydrofolate reductase: PIG85_07365.
  Tetrahydrofolate <=> THF-L-glutamate. ATP + Tetrahydrofolate + L-Glutamate <=> ADP + Orthophosphate + THF-L-glutamate (R00942, EC 6.3.2.17). Catalysed by dihydrofolate synthase / folylpolyglutamate synthase: PIG85_06855.
  Folate => Tetrahydrofolate. Tetrahydrofolate + 2 NADP+ <=> Folate + 2 NADPH + 2 H+ (R00940, EC 1.5.1.3). Catalysed by dihydrofolate reductase: PIG85_07365.
  Dihydrofolate <=> Folate. Dihydrofolate + NADP+ <=> Folate + NADPH + H+ (R02236, EC 1.5.1.3). Catalysed by dihydrofolate reductase: PIG85_07365.
  7,8-Dihydrobiopterin => Tetrahydrobiopterin. Tetrahydrobiopterin + NADP+ <=> 7,8-Dihydrobiopterin + NADPH + H+ (R11765, EC 1.5.1.3). Catalysed by dihydrofolate reductase: PIG85_07365.
  Chorismate => 4-Amino-4-deoxychorismate. Chorismate + L-Glutamine <=> 4-Amino-4-deoxychorismate + L-Glutamate (R01716, EC 2.6.1.85). Catalysed by para-aminobenzoate synthetase component II: PIG85_00425; para-aminobenzoate synthetase: pabB (PIG85_01150).
  THF-polyglutamate <=> THF-polyglutamate. ATP + THF-polyglutamate(n) + L-Glutamate <=> ADP + Orthophosphate + THF-polyglutamate(n+1) (R04241, EC 6.3.2.17). Catalysed by dihydrofolate synthase / folylpolyglutamate synthase: PIG85_06855.

Compounds on the reference map, across all species
GTP; Tetrahydrofolate; 5-Phospho-alpha-D-ribose 1-diphosphate; 4-Hydroxybenzoate; Chorismate; Glycolaldehyde; Dihydrobiopterin; Tetrahydrobiopterin; Dihydrofolate; Folate; 4-Aminobenzoate; Sepiapterin; Dihydropteroate; 5,6,7,8-Tetrahydromethanopterin; 6-(Hydroxymethyl)-7,8-dihydropterin; 2,5-Diamino-6-(5-phospho-D-ribosylamino)pyrimidin-4(3H)-one; Pyrimidodiazepine; 7,8-Dihydrobiopterin; THF-polyglutamate; 6-Pyruvoyltetrahydropterin; 6-Lactoyl-5,6,7,8-tetrahydropterin; 6-Hydroxymethyl-7,8-dihydropterin diphosphate; 7,8-Dihydroneopterin; 7,8-Dihydroneopterin 3'-triphosphate; Formamidopyrimidine nucleoside triphosphate; 2,5-Diaminopyrimidine nucleoside triphosphate; Molybdopterin; Dihydroneopterin phosphate; Neopterin; 7,8-Dihydromethanopterin; 2,5-Diamino-6-(5'-triphosphoryl-3',4'-trihydroxy-2'-oxopentyl)-amino-4-oxopyrimidine; Biopterin; THF-L-glutamate; 4-Amino-4-deoxychorismate; 4a-Hydroxytetrahydrobiopterin; 7-Cyano-7-carbaguanine; 7-Aminomethyl-7-carbaguanine; Molybdoenzyme molybdenum cofactor; Precursor Z; Tetrahydrosarcinapterin; Adenylated molybdopterin; Guanylyl molybdenum cofactor; 6-Carboxy-5,6,7,8-tetrahydropterin; 7-Carboxy-7-carbaguanine; L-threo-Tetrahydrobiopterin; 4-(beta-D-Ribofuranosyl)aniline 5'-phosphate; N-[(7,8-Dihydropterin-6-yl)methyl]-4-(beta-D-ribofuranosyl)aniline 5'-phosphate; 7,8-Dihydroneopterin 2'-phosphate; 7,8-Dihydroneopterin 2',3'-cyclic phosphate; 5,6,7,8-Tetrahydromonapterin; 7,8-Dihydromonapterin; 7,8-Dihydroxanthopterin; 7,8-Dihydromonapterin 3'-triphosphate; 4-(beta-D-Ribofuranosyl)phenol 5'-phosphate; (8S)-3',8-Cyclo-7,8-dihydroguanosine 5'-triphosphate; Cytidylyl molybdenum cofactor; Thio-molybdenum cofactor; 6-(1'-Hydroxy-2'-oxopropyl)-tetrahydropterin

Related pathways
  Purine metabolism; Phenylalanine, tyrosine and tryptophan biosynthesis; One carbon pool by folate; Methane metabolism
